MapMan bin: RNA biosynthesis > transcriptional regulation > AHL transcription factor superfamily > clade-B transcription factor (AHL)
Species: Durio zibethinus
Database: MapMan bin assignment (PLAZA 5.0)
Identifier: 15.5.8.2
Parent bin: RNA biosynthesis > transcriptional regulation > AHL transcription factor superfamily

Genes assigned to this bin (26):
Duzib068G1173, Duzib205G0831, Duzib177G0901, Duzib106G1330, Duzib128G0203, Duzib138G0464, Duzib068G0799, Duzib205G0980, Duzib041G0790, Duzib084G0045, Duzib268G0287, Duzib106G0801, Duzib084G1115, Duzib133G1460, Duzib093G1438, Duzib093G1118, Duzib084G1034, Duzib133G1480, Duzib150G1475, Duzib084G0714, Duzib128G0176, Duzib138G1566, Duzib168G1832, Duzib068G1323, Duzib068G0245,
Duzib205G1060
